Novobiocin biosynthesis - Mycobacterium shinjukuense
KEGG pathway mshj00401
Organism: Mycobacterium shinjukuense (Prokaryotes > Bacteria > Actinomycetota > Mycobacterium)
Derived from the reference map by orthology, which does not show that the pathway is active here.
Class: Metabolism > Biosynthesis of other secondary metabolites

[Reactions]
  L-Tyrosine <=> 3-(4-Hydroxyphenyl)pyruvate. L-Tyrosine + 2-Oxoglutarate <=> 3-(4-Hydroxyphenyl)pyruvate + L-Glutamate (R00734, EC 2.6.1.9). Catalysed by histidinol-phosphate aminotransferase: hisC (MSHI_16080), pat (MSHI_33850).
  Prephenate => 3-(4-Hydroxyphenyl)pyruvate. Prephenate + NAD+ <=> 3-(4-Hydroxyphenyl)pyruvate + CO2 + NADH + H+ (R01728, EC 1.3.1.12). Catalysed by prephenate dehydrogenase: tyrA (MSHI_33650).
